A KEGG organism pathway
Organism: Sulfurisphaera tokodaii (Prokaryotes > Archaea > Thermoproteota > Sulfurisphaera)
The steps and any description are KEGG's general ones. This genome's genes are matched to them by orthology.

Reaction sequence 1 (genes listed for only part of it):
(1) GTP => 2,5-Diamino-6-(5-phospho-D-ribosylamino)pyrimidin-4(3H)-one. Reaction R00425. No gene is listed for this step.
(2) 2,5-Diamino-6-(5-phospho-D-ribosylamino)pyrimidin-4(3H)-one => 2,5-Diamino-6-(5-phospho-D-ribitylamino)pyrimidin-4(3H)-one. 2,5-Diamino-6-(5-phospho-D-ribosylamino)pyrimidin-4(3H)-one + NADH + H+ <=> 2,5-Diamino-6-(5-phospho-D-ribitylamino)pyrimidin-4(3H)-one + NAD+ (R09375, EC 1.1.1.302). Catalysed by 2,5-diamino-6-(ribosylamino)-4(3H)-pyrimidinone 5'-phosphate reductase: STK_02850. Alternatively: 2,5-Diamino-6-(5-phospho-D-ribosylamino)pyrimidin-4(3H)-one + NADPH + H+ <=> 2,5-Diamino-6-(5-phospho-D-ribitylamino)pyrimidin-4(3H)-one + NADP+ (R09376, EC 1.1.1.302). Catalysed by 2,5-diamino-6-(ribosylamino)-4(3H)-pyrimidinone 5'-phosphate reductase: STK_02850.
(3) 2,5-Diamino-6-(5-phospho-D-ribitylamino)pyrimidin-4(3H)-one => 5-Amino-6-(5'-phospho-D-ribitylamino)uracil. Reaction R09377. No gene is listed for this step.
(4) 5-Amino-6-(5'-phospho-D-ribitylamino)uracil => 5-Amino-6-(1-D-ribitylamino)uracil. Reaction R07280. No gene is listed for this step.
(5) New starting compound: D-Ribulose 5-phosphate => L-3,4-Dihydroxybutan-2-one 4-phosphate. D-Ribulose 5-phosphate <=> L-3,4-Dihydroxybutan-2-one 4-phosphate + Formate (R07281, EC 4.1.99.12). Catalysed by 3,4-dihydroxy 2-butanone 4-phosphate synthase: ribB (STK_03920).
(6) 5-Amino-6-(1-D-ribitylamino)uracil + L-3,4-Dihydroxybutan-2-one 4-phosphate => 6,7-Dimethyl-8-(D-ribityl)lumazine. 5-Amino-6-(1-D-ribitylamino)uracil + L-3,4-Dihydroxybutan-2-one 4-phosphate <=> 6,7-Dimethyl-8-(D-ribityl)lumazine + 2 H2O + Orthophosphate (R04457, EC 2.5.1.78). Catalysed by 6,7-dimethyl-8-ribityllumazine synthase: ribH (STK_03940).
(7) 6,7-Dimethyl-8-(D-ribityl)lumazine => Riboflavin. 2 6,7-Dimethyl-8-(D-ribityl)lumazine <=> Riboflavin + 5-Amino-6-(1-D-ribitylamino)uracil (R00066, EC 2.5.1.9). Catalysed by riboflavin synthase: ribC (STK_03930).
(8) Riboflavin => FMN. Reaction R00549. No gene is listed for this step.
(9) FMN => FAD. ATP + FMN <=> Diphosphate + FAD (R00161, EC 2.7.7.2). Catalysed by FAD synthetase: STK_12790.

Further reactions:
  GTP => 2-Amino-5-formylamino-6-(5-phospho-D-ribosylamino)pyrimidin-4(3H)-one. GTP + 3 H2O <=> 2-Amino-5-formylamino-6-(5-phospho-D-ribosylamino)pyrimidin-4(3H)-one + 2 Orthophosphate (R07306, EC 3.5.4.29). Catalysed by GTP cyclohydrolase IIa: STK_03950.
  Riboflavin => FMN. CTP + Riboflavin <=> CDP + FMN (R08574, EC 2.7.1.161). Catalysed by riboflavin kinase, archaea type: STK_12800.
  Reduced FMN => Dimethylbenzimidazole. Reduced FMN + Oxygen <=> Dimethylbenzimidazole + D-Erythrose 4-phosphate + H2O (R09083, EC 1.13.11.79). Catalysed by 5,6-dimethylbenzimidazole synthase: STK_06010.
  Dimethylallyl phosphate + Reduced FMN => Prenylated FMNH2. Dimethylallyl phosphate + Reduced FMN <=> Prenylated FMNH2 + Orthophosphate (R11225, EC 2.5.1.129). Catalysed by flavin prenyltransferase: STK_03600.
  Dimethylallyl diphosphate => Dimethylallyl phosphate. Dimethylallyl diphosphate + H2O <=> Dimethylallyl phosphate + Orthophosphate (R12896, EC 3.6.1.-). Catalysed by ADP-ribose diphosphatase: nudF (STK_21540).

Name of this pathway: Riboflavin metabolism - Sulfurisphaera tokodaii
KEGG pathway sto00740
Class: Metabolism > Metabolism of cofactors and vitamins
